Pentose phosphate pathway in Bifidobacterium coryneforme Bma6
Subsystem of AGORA2 Bifidobacterium coryneforme Bma6, a genome-scale metabolic model of Bifidobacterium coryneforme Bma6, version 2.01. It holds 22 reactions and 15 genes.

- ATP + 2-deoxy-D-ribose => 2-deoxy-D-ribose 5-phosphate(2-) + ADP + H+ in the cytosol. Deoxyribokinase (EC 2.7.1.15), encoded by Bifidobacterium_coryneforme_Bma6__.RAST.CDS.828. Rhea 30874; KEGG R02750; MetaNetX MNXR97781.
- Sedoheptulose 1,7-bisphosphate <=> Dihydroxyacetone phosphate + D-Erythrose 4-phosphate in the cytosol. Sedoheptulose 1,7-bisphosphate D-glyceraldehyde-3-phosphate-lyase (EC 4.1.2.13), encoded by Bifidobacterium_coryneforme_Bma6__.RAST.CDS.1397. MetaNetX MNXR2186.
- Glyceraldehyde 3-phosphate + Sedoheptulose 7-phosphate <=> D-Erythrose 4-phosphate + D-Fructose 6-phosphate in the cytosol. Transaldolase (EC 2.2.1.2), encoded by Bifidobacterium_coryneforme_Bma6__.RAST.CDS.686. KEGG R01827; MetaNetX MNXR104715.
- D-Erythrose 4-phosphate + D-xylulose 5-phosphate(2-) <=> D-Fructose 6-phosphate + Glyceraldehyde 3-phosphate in the cytosol. Transketolase (EC 2.2.1.1), encoded by Bifidobacterium_coryneforme_Bma6__.RAST.CDS.685. KEGG R01830; MetaNetX MNXR104869.
- alpha-D-Ribose 5-phosphate + D-xylulose 5-phosphate(2-) <=> Glyceraldehyde 3-phosphate + Sedoheptulose 7-phosphate in the cytosol. Transketolase (EC 2.2.1.1), encoded by Bifidobacterium_coryneforme_Bma6__.RAST.CDS.685. MetaNetX MNXR104868.
- beta-D-glucose 6-phosphate + NADP+ <=> 6-phospho-D-glucono-1,5-lactone + H+ + NADPH in the cytosol. beta-D-Glucose-6-phosphateNADP+ 1-oxoreductase (EC 1.1.1.49), encoded by Bifidobacterium_coryneforme_Bma6__.RAST.CDS.166. MetaNetX MNXR2456.
- 6-phospho-D-glucono-1,5-lactone + H2O => 6-Phospho-D-gluconate + H+ in the cytosol. 6-Phosphogluconolactonase (EC 3.1.1.31), encoded by Bifidobacterium_coryneforme_Bma6__.RAST.CDS.164. Rhea 12559; KEGG R02035; MetaNetX MNXR102539.
- 6-Phospho-D-gluconate => 2-Dehydro-3-deoxy-D-gluconate 6-phosphate + H2O in the cytosol. 6-phosphogluconate dehydratase (EC 4.2.1.12), no gene assigned. MetaNetX MNXR1874.
- 2-Dehydro-3-deoxy-D-gluconate 6-phosphate => Glyceraldehyde 3-phosphate + Pyruvate in the cytosol. 2-dehydro-3-deoxy-phosphogluconate aldolase (EC 4.1.2.14), no gene assigned.
- 6-Phospho-D-gluconate + NADP+ => CO2 + NADPH + D-ribulose 5-phosphate(2-) in the cytosol. Phosphogluconate Dehydrogenase (EC 1.1.1.351, 1.1.1.44), encoded by Bifidobacterium_coryneforme_Bma6__.RAST.CDS.154 or Bifidobacterium_coryneforme_Bma6__.RAST.CDS.148. Rhea 10119; KEGG R01528; MetaNetX MNXR100389.
- D-ribulose 5-phosphate(2-) <=> D-xylulose 5-phosphate(2-) in the cytosol. Ribulose 5-Phosphate 3-Epimerase (EC 5.1.3.1), encoded by Bifidobacterium_coryneforme_Bma6__.RAST.CDS.632. KEGG R01529; MetaNetX MNXR104083.
- phosphate + D-xylulose 5-phosphate(2-) => Acetyl phosphate + Glyceraldehyde 3-phosphate + H2O in the cytosol. D-Xylulose 5-phosphate D-glyceraldehyde-3-phosphate-lyase (EC 4.1.2.22), encoded by Bifidobacterium_coryneforme_Bma6__.RAST.CDS.770. MetaNetX MNXR79509.
- alpha-D-Ribose 5-phosphate <=> D-ribulose 5-phosphate(2-) in the cytosol. Ribose-5-Phosphate Isomerase (EC 5.3.1.6), encoded by Bifidobacterium_coryneforme_Bma6__.RAST.CDS.1116. MetaNetX MNXR104084.
- 6-Phospho-D-gluconate + NAD+ => CO2 + NADH + D-ribulose 5-phosphate(2-) in the cytosol. phosphogluconate dehydrogenase, NAD-dependent, encoded by Bifidobacterium_coryneforme_Bma6__.RAST.CDS.148 or Bifidobacterium_coryneforme_Bma6__.RAST.CDS.154. MetaNetX MNXR22552.
- D-Glucose 6-phosphate + NADP+ => 6-phospho-D-glucono-1,5-lactone + H+ + NADPH in the cytosol. glucose 6-phosphate dehydrogenase, encoded by Bifidobacterium_coryneforme_Bma6__.RAST.CDS.166.
- D-glucose [extracellular space] + H2O [extracellular space] + Ubiquinone-8 [cytosol] => D-gluconate [extracellular space] + H+ [extracellular space] + Ubiquinol-8 [cytosol]. Glucose dehydrogenase (ubiquinone-8 as acceptor), no gene assigned. MetaNetX MNXR94190.
- ATP + D-gluconate => 6-Phospho-D-gluconate + ADP + H+ in the cytosol. gluconokinase (EC 2.7.1.12), encoded by Bifidobacterium_coryneforme_Bma6__.RAST.CDS.155. Rhea 19436; KEGG R01737; MetaNetX MNXR100390.
- ATP + D-ribose => ADP + H+ + alpha-D-Ribose 5-phosphate in the cytosol. Ribokinase (EC 2.7.1.15), encoded by Bifidobacterium_coryneforme_Bma6__.RAST.CDS.828. MetaNetX MNXR103431.
- ATP + alpha-D-Ribose 5-phosphate <=> AMP + H+ + 5-Phospho-alpha-D-ribose 1-diphosphate in the cytosol. Phosphoribosylpyrophosphate Synthetase (EC 2.7.6.1), encoded by Bifidobacterium_coryneforme_Bma6__.RAST.CDS.594. MetaNetX MNXR103215.
- ATP + D-ribulose => ADP + H+ + D-ribulose 5-phosphate(2-) in the cytosol. D-Ribulokinase (EC 2.7.1.47), encoded by Bifidobacterium_coryneforme_Bma6__.RAST.CDS.289.
- ATP + L-Ribulose => ADP + H+ + L-Ribulose 5-phosphate in the cytosol. L-ribulokinase (L-ribulose) (EC 2.7.1.16), encoded by Bifidobacterium_coryneforme_Bma6__.RAST.CDS.289. MetaNetX MNXR5448.
- ATP + D-xylulose => ADP + H+ + D-xylulose 5-phosphate(2-) in the cytosol. Xylulokinase (EC 2.7.1.17), encoded by Bifidobacterium_coryneforme_Bma6__.RAST.CDS.467. KEGG R01639; MetaNetX MNXR105255.

Genes: Bifidobacterium_coryneforme_Bma6__.RAST.CDS.828, Bifidobacterium_coryneforme_Bma6__.RAST.CDS.1397, Bifidobacterium_coryneforme_Bma6__.RAST.CDS.166, Bifidobacterium_coryneforme_Bma6__.RAST.CDS.154, Bifidobacterium_coryneforme_Bma6__.RAST.CDS.148, Bifidobacterium_coryneforme_Bma6__.RAST.CDS.155, Bifidobacterium_coryneforme_Bma6__.RAST.CDS.164, Bifidobacterium_coryneforme_Bma6__.RAST.CDS.594, Bifidobacterium_coryneforme_Bma6__.RAST.CDS.289, Bifidobacterium_coryneforme_Bma6__.RAST.CDS.632, Bifidobacterium_coryneforme_Bma6__.RAST.CDS.1116, Bifidobacterium_coryneforme_Bma6__.RAST.CDS.686, Bifidobacterium_coryneforme_Bma6__.RAST.CDS.685, Bifidobacterium_coryneforme_Bma6__.RAST.CDS.770, Bifidobacterium_coryneforme_Bma6__.RAST.CDS.467